Pathway: Phenylalanine, tyrosine and tryptophan biosynthesis - Saccoglossus kowalevskii (acorn worm)
KEGG pathway sko00400
Organism: Saccoglossus kowalevskii (acorn worm) (Eukaryotes > Animals > other Deuterostomes > Hemichordates)
Genes are placed on KEGG's reference pathway by orthology. The organism may not use every step.
Class: Metabolism > Amino acid metabolism

## Reactions
Phenylpyruvate <=> L-Phenylalanine. L-Phenylalanine + 2-Oxoglutarate <=> Phenylpyruvate + L-Glutamate (R00694, EC 2.6.1.1, 2.6.1.5). Catalysed by tyrosine aminotransferase: 100374017, 102808732; aspartate aminotransferase, cytoplasmic: 100371200; aspartate aminotransferase, mitochondrial: 100370510, 100371531, 100377105.
3-(4-Hydroxyphenyl)pyruvate <=> L-Tyrosine. L-Tyrosine + 2-Oxoglutarate <=> 3-(4-Hydroxyphenyl)pyruvate + L-Glutamate (R00734, EC 2.6.1.1, 2.6.1.5). Catalysed by tyrosine aminotransferase: 100374017, 102808732; aspartate aminotransferase, cytoplasmic: 100371200; aspartate aminotransferase, mitochondrial: 100370510, 100371531, 100377105.
L-Phenylalanine => L-Tyrosine. Tetrahydrobiopterin + L-Phenylalanine + Oxygen <=> Dihydrobiopterin + L-Tyrosine + H2O (R01795, EC 1.14.16.1). Catalysed by phenylalanine-4-hydroxylase: 100313702.
